Path2Models BMID000000142399: Benzoate degradation
Organism: Azospirillum brasilense Sp245
15 reactions and 23 genes.
The model assigns no subsystems; reactions are grouped by the KEGG pathway of their KEGG reaction, so a group may be only a fragment of its pathway. Arrows are two-way because the pipeline did not curate directions.

1. (S)-3-Hydroxybutanoyl-CoA hydro-lyase, EC 4.2.1.-, 4.2.1.116, 4.2.1.17, 4.2.1.55
   H2O + crotonoyl-CoA(4-) <=> (S)-3-hydroxybutanoyl-CoA(4-)  (intracellular)
   Genes: AZOBR_10280 or AZOBR_110123 or AZOBR_p310093
   KEGG R03026

2. (S)-3-Hydroxybutanoyl-CoA:NADP+ oxidoreductase, EC 1.1.1.157, 1.1.1.35
   H(+) + acetoacetyl-CoA(4-) + NADPH <=> (S)-3-hydroxybutanoyl-CoA(4-) + NADP(+)  (intracellular)
   Genes: AZOBR_p310211 or AZOBR_p350001 or AZOBR_p1130106
   KEGG R01976

3. Acetyl-CoA:acetyl-CoA C-acetyltransferase, EC 2.3.1.16, 2.3.1.9
   CoA + acetoacetyl-CoA(4-) <=> 2 acetyl-CoA(4-)  (intracellular)
   Genes: AZOBR_p330145 or AZOBR_p440018
   KEGG R00238

4. acetaldehyde:NAD+ oxidoreductase (CoA-acetylating), EC 1.2.1.10
   H(+) + NADH(2-) + acetyl-CoA(4-) <=> CoA + acetaldehyde + NAD(+)  (intracellular)
   Genes: AZOBR_p470098
   KEGG R00228

5. benzene,NADH:oxygene 1,2-oxidoreductase, EC 1.14.12.3
   H(+) + NADH(2-) + benzene + dioxygen <=> cis-1,2-dihydrobenzene-1,2-diol + NAD(+)  (intracellular)
   Genes: AZOBR_p330134
   KEGG R03543

6. Protocatechuate:oxygen 4,5-oxidoreductase (decyclizing), EC 1.13.11.8
   H(+) + 4-Carboxy-2-hydroxymuconate semialdehyde <=> 3,4-dihydroxybenzoate + dioxygen  (intracellular)
   Genes: AZOBR_p310188 or AZOBR_p310189
   KEGG R01632

7. 4-carboxy-4-hydroxy-2-oxoadipate oxaloacetate-lyase (pyruvate-forming), EC 4.1.3.17, 4.1.3.-
   pyruvate + oxaloacetate <=> 2-hydroxy-4-oxobutane-1,2,4-tricarboxylate  (intracellular)
   Genes: AZOBR_p270257 or AZOBR_p310192 or AZOBR_p60063
   KEGG R00350

8. R04399, EC 4.2.1.-, 4.2.1.83
   (1E)-4-oxobut-1-ene-1,2,4-tricarboxylate + H2O <=> 2-hydroxy-4-oxobutane-1,2,4-tricarboxylate  (intracellular)
   Genes: AZOBR_p310193
   KEGG R04399, R04478

9. 4-hydroxy-4-methyl-2-oxoglutarate pyruvate-lyase (pyruvate-forming), EC 4.1.3.17
   2 pyruvate <=> 4-hydroxy-4-methyl-2-oxoglutarate(2-)  (intracellular)
   Genes: AZOBR_p270257 or AZOBR_p310192 or AZOBR_p60063
   KEGG R00008

10. 2-Carboxy-2,5-dihydro-5-oxofuran-2-acetate lyase (decyclizing), EC 5.5.1.2
   H(+) + 3-carboxy-cis,cis-muconate(3-) <=> 2-(carboxylatomethyl)-5-oxo-2,5-dihydro-2-furoate(2-)  (intracellular)
   Genes: AZOBR_p330133
   KEGG R03307

11. 4-Carboxymuconolactone carboxy-lyase, EC 4.1.1.44
   H(+) + 2-(carboxylatomethyl)-5-oxo-2,5-dihydro-2-furoate(2-) <=> CO(2) + 5-oxo-4,5-dihydro-2-furylacetate  (intracellular)
   Genes: AZOBR_80011 or AZOBR_p1130010
   KEGG R03470

12. 4-carboxymethylbut-3-en-4-olide enol-lactonohydrolase, EC 3.1.1.24
   H2O + 5-oxo-4,5-dihydro-2-furylacetate <=> H(+) + 3-oxoadipate  (intracellular)
   Genes: AZOBR_70204
   KEGG R02991

13. R07839, EC 5.3.3.16
   (1E)-4-oxobut-1-ene-1,2,4-tricarboxylate <=> (1E)-4-oxobut-1-ene-1,2,4-tricarboxylate  (intracellular)
   Genes: AZOBR_p310191
   KEGG R07839

14. 2-pyrone-4,6-dicarboxylate lactonohydrolase, EC 3.1.1.57
   H(+) + (1E)-4-oxobut-1-ene-1,2,4-tricarboxylate <=> 2-oxo-2H-pyran-4,6-dicarboxylate + H2O  (intracellular)
   Genes: AZOBR_p310190
   KEGG R04277

15. R03966, EC 5.3.2.-, 5.3.2.6
   (3E)-2-oxohex-3-enedioate <=> (3E)-2-oxohex-3-enedioate  (intracellular)
   Genes: AZOBR_p1100049
   KEGG R03966

Genes: AZOBR_10280, AZOBR_110123, AZOBR_p310093, AZOBR_p330145, AZOBR_p440018, AZOBR_p330134, AZOBR_p310188, AZOBR_p310189, AZOBR_p310193, AZOBR_p310191, AZOBR_p310190, AZOBR_p270257, AZOBR_p310192, AZOBR_p60063, AZOBR_p330133, AZOBR_80011, AZOBR_p1130010, AZOBR_p310211, AZOBR_p350001, AZOBR_p1130106, AZOBR_70204, AZOBR_p1100049, AZOBR_p470098